# beta-Alanine metabolism - Frankia casuarinae
KEGG pathway fra00410
Organism: Frankia casuarinae (Prokaryotes > Bacteria > Actinomycetota > Frankia)
Derived from the reference map by orthology, which does not show that the pathway is active here.
Class: Metabolism > Metabolism of other amino acids

## Reactions
beta-Alanine <=> 3-Oxopropanoate. beta-Alanine + 2-Oxoglutarate <=> 3-Oxopropanoate + L-Glutamate (R00908, EC 2.6.1.19). Catalysed by 4-aminobutyrate aminotransferase / (S)-3-amino-2-methylpropionate transaminase / 5-aminovalerate transaminase: Francci3_3824.
beta-Alanine => Pantothenate. ATP + (R)-Pantoate + beta-Alanine <=> AMP + Diphosphate + Pantothenate (R02473, EC 6.3.2.1). Catalysed by pantoate--beta-alanine ligase: Francci3_4375.
L-Aspartate => beta-Alanine. L-Aspartate <=> beta-Alanine + CO2 (R00489, EC 4.1.1.11, 4.1.1.15). Catalysed by aspartate 1-decarboxylase: Francci3_4376, Francci3_1112; glutamate decarboxylase: Francci3_0181.
